Organism: Paludibacter propionicigenes WB4. Proteins placed by automatic annotation (unreviewed entries).

Member: tRNA (guanine(46)-N(7))-methyltransferase (EC 2.1.1.33). Genes: trmB (Palpr_2406, E4T744)
  guanosine(46) in tRNA + S-adenosyl-L-methionine = N(7)-methylguanosine(46) in tRNA + S-adenosyl-L-homocysteine [RHEA:42708]

Pathway: N(7)-methylguanine-tRNA biosynthesis (trna modification) in Paludibacter propionicigenes WB4.
